Organism: Cryptosporangium phraense. Proteins placed by automatic annotation (unreviewed entries).

Sub-pathway: heme O from protoheme
Step 1 of 1: heme o synthase (EC 2.5.1.141). Genes: ctaB (FL583_30490, A0A545AJ18)
  heme b + (2E,6E)-farnesyl diphosphate + H2O = Fe(II)-heme o + diphosphate [RHEA:28070]

Pathway: heme O biosynthesis (porphyrin-containing compound metabolism) in Cryptosporangium phraense.
